Organism: Allium sativum
Source: MapMan bin assignment (PLAZA 5.0)

Genes assigned to this bin (1):
- Asa6G02533

MapMan bin: Protein modification > lipidation > glycophosphatidylinositol (GPI) anchor addition > GPI pre-assembly > mannosyltransferase-I complex > stabilizing component PIG-X
Identifier: 18.3.4.1.3.2
Parent bin: Protein modification > lipidation > glycophosphatidylinositol (GPI) anchor addition > GPI pre-assembly > mannosyltransferase-I complex
